# Nutrient uptake > metal homeostasis > copper > regulation

Organism: Chenopodium quinoa
Source: MapMan bin assignment (PLAZA 5.0)

Nutrient uptake > metal homeostasis > copper > regulation > copper homeostasis regulator (SPL7) (2):
- LOC110738023 (squamosa promoter-binding-like protein 7)
- LOC110694023 (squamosa promoter-binding-like protein 7)

Nutrient uptake > metal homeostasis > copper > regulation > copper homeostasis co-regulator (KIN17) (3):
- AUR62001070
- LOC110718349 (KIN17-like protein)
- LOC110727136 (KIN17-like protein)

Nutrient uptake > metal homeostasis > copper > regulation > bHLH-Ib-class iron/copper homeostasis regulator (8):
- AUR62017199
- AUR62018341
- AUR62030326
- AUR62030330
- LOC110707446 (transcription factor bHLH101-like)
- LOC110707462 (transcription factor bHLH101-like)
- LOC110733009 (transcription factor bHLH160-like)
- LOC110734262 (transcription factor bHLH160-like)

Identifier: 25.4.3.1
Parent bin: Nutrient uptake > metal homeostasis > copper
Child terms with annotated genes: Nutrient uptake > metal homeostasis > copper > regulation > copper homeostasis regulator (SPL7) (2); Nutrient uptake > metal homeostasis > copper > regulation > copper homeostasis co-regulator (KIN17) (3); Nutrient uptake > metal homeostasis > copper > regulation > bHLH-Ib-class iron/copper homeostasis regulator (8)
